Organism: Allium sativum
Source: MapMan bin assignment (PLAZA 5.0)

Hydroxycinnamoyl-CoA:quinate/shikimate O-hydroxycinnamoyltransferase (1):
Asa3G03317

Cyt-P450 hydroxylase electron supply (4):
Asa5G04103 Asa6G05709 Asa6G05710 Asa5G04957

P-coumaroyl shikimate/quinate 3'-hydroxylase (3):
Asa2G02803, Asa1G00317, Asa2G02806

Caffeoyl shikimate esterase (1):
Asa6G06059

Caffeoyl-CoA 3-O-methyltransferase (5):
Asa0G01959, Asa4G03690, Asa5G02204, Asa5G02902, Asa7G04348

Cinnamoyl-CoA reductase (1):
Asa8G04961

Ferulate 5-hydroxylase (2):
Asa3G04424, Asa2G00330

Caffeic acid O-methyltransferase (5):
Asa2G02435, Asa2G03057, Asa2G02426, Asa2G03056, Asa2G05384

Cinnamyl-alcohol dehydrogenase (1):
Asa5G04152

Cyt-P450 hydroxylase scaffold protein (8):
Asa5G05327, Asa6G01949, Asa1G04425, Asa7G06856, Asa5G04659, Asa0G02606, Asa7G03646, Asa3G03328

MapMan bin: Cell wall organisation > lignin > monolignol biosynthesis
Identifier: 21.6.1
Parent bin: Cell wall organisation > lignin
Child terms with annotated genes: Cell wall organisation > lignin > monolignol biosynthesis > hydroxycinnamoyl-CoA:quinate/shikimate O-hydroxycinnamoyltransferase (HCT) (1); Cell wall organisation > lignin > monolignol biosynthesis > Cyt-P450 hydroxylase electron supply (4); Cell wall organisation > lignin > monolignol biosynthesis > p-coumaroyl shikimate/quinate 3'-hydroxylase (C3'H) (3); Cell wall organisation > lignin > monolignol biosynthesis > caffeoyl shikimate esterase (CSE) (1); Cell wall organisation > lignin > monolignol biosynthesis > caffeoyl-CoA 3-O-methyltransferase (CCoA-OMT) (5); Cell wall organisation > lignin > monolignol biosynthesis > cinnamoyl-CoA reductase (CCR) (1); Cell wall organisation > lignin > monolignol biosynthesis > ferulate 5-hydroxylase (F5H) (2); Cell wall organisation > lignin > monolignol biosynthesis > caffeic acid O-methyltransferase (COMT) (5); Cell wall organisation > lignin > monolignol biosynthesis > cinnamyl-alcohol dehydrogenase (1); Cell wall organisation > lignin > monolignol biosynthesis > Cyt-P450 hydroxylase scaffold protein (MSBP) (8)
